Organism: Arachis duranensis
Source: PlantRegMap
Method: promoter motif matches that lie in conserved elements or pass the FunTFBS conservation filter

Targets with a functional binding site (FunTFBS) (14):
Aradu.3I0IG, Aradu.6C4IH, Aradu.PF1EJ, Aradu.Z0K1G, Aradu.JV4TN, Aradu.1SQ20, Aradu.U5UM6, Aradu.JK6CF, Aradu.Z2BSL, Aradu.M4BPS, Aradu.YD1VK, Aradu.IF72W, Aradu.672VX, Aradu.76G4G

Targets with a motif in a conserved element (89):
Aradu.509WJ, Aradu.JBH10, Aradu.5J2TE, Aradu.JEC4J, Aradu.VF4U3, Aradu.XQ1BV, Aradu.PDC3W, Aradu.3WT25, Aradu.8T3G1, Aradu.8ML7Y, Aradu.S7P2G, Aradu.29R2I, Aradu.Z9Y3J, Aradu.B2Z42, Aradu.95XQH, Aradu.V8216, Aradu.14WTD, Aradu.VNB3V, Aradu.L6H32, Aradu.DPF1F, Aradu.02CQ3, Aradu.YCE11, Aradu.F5ANV, Aradu.GN6RI, Aradu.D6ZEJ,
Aradu.FZ0TC, Aradu.A9K4V, Aradu.G2CEN, Aradu.K2713, Aradu.YP2A1, Aradu.EG2K3, Aradu.78K64, Aradu.ZR85T, Aradu.X4DG3, Aradu.BSF4U, Aradu.G65EG, Aradu.IC2TH, Aradu.10WQW, Aradu.3P7UY, Aradu.AX3Z0, Aradu.G696X, Aradu.0J3SA, Aradu.UY019, Aradu.UML62, Aradu.X2HP4, Aradu.4A5E8, Aradu.SUN9W, Aradu.55RDX, Aradu.T9EI4, Aradu.V0CGL,
Aradu.36GQX, Aradu.3A2M2, Aradu.H03WX, Aradu.NBQ9A, Aradu.JVP4N, Aradu.30K9R, Aradu.E9JFH, Aradu.1LY09, Aradu.Z6X40, Aradu.X5SR9, Aradu.12T0R, Aradu.T0LS0, Aradu.8ZG8V, Aradu.ID0TF, Aradu.GRV6E, Aradu.U2USQ, Aradu.FQ6XD, Aradu.H76LP, Aradu.RMH9I, Aradu.VB4ZI, Aradu.75FHF, Aradu.2F17T, Aradu.CGY7V, Aradu.3RP7R, Aradu.R9TU5,
Aradu.KI23V, Aradu.LYM3A, Aradu.APE93, Aradu.6U3S2, Aradu.FP7R9, Aradu.X8MF9, Aradu.YRE5K, Aradu.7KC0A, Aradu.FF4N9, Aradu.QT2F6, Aradu.U8ZNV, Aradu.UL16T, Aradu.I4MAR, Aradu.Y48CE

Regulon: Aradu.Z2BLJ targets
